# RNA processing > RNA modification > tRNA methylation > TRM11-TRM112 tRNA guanosine-methyltransferase complex > component TRM112

Organism: Arabidopsis thaliana
Source: MapMan bin assignment (PLAZA 5.0)

Genes assigned to this bin (2):
- AT1G22270 (Trm112p-like protein)
- AT1G78190 (Trm112p-like protein)

Identifier: 16.5.7.5.2
Parent bin: RNA processing > RNA modification > tRNA methylation > TRM11-TRM112 tRNA guanosine-methyltransferase complex
